Organism: Kaistia hirudinis. Proteins placed by automatic annotation (unreviewed entries).

Other members. Genes: GGR25_002758 (A0A840AR02), GGR25_004333 (A0A840ASN5)

Pathway: osmoregulated periplasmic glucan (OPG) biosynthesis (glycan metabolism) in Kaistia hirudinis.
